FMN biosynthesis in Hibiscus syriacus

Class: Cofactor biosynthesis. Proteins placed by automatic annotation (unreviewed entries).

Other members. Genes: F3Y22_tig00116962pilonHSYRG00972 (A0A6A2XYI4)
